Pathway: Pyruvate metabolism - Pseudalkalibacillus nanhaiensis
KEGG pathway pnh00620
Organism: Pseudalkalibacillus nanhaiensis (Prokaryotes > Bacteria > Bacilli > Pseudalkalibacillus)
Genes are placed on KEGG's reference pathway by orthology. The organism may not use every step.
Only part of this genome's gene assignments is listed here.
Class: Metabolism > Carbohydrate metabolism

Phosphate acetyltransferase-acetate kinase pathway, acetyl-CoA => acetate (module M00579, complete in this genome):
1. Acetyl-CoA <=> Acetyl phosphate. Acetyl-CoA + Orthophosphate <=> CoA + Acetyl phosphate (R00230, EC 2.3.1.8). Catalysed by phosphate acetyltransferase: pta (V1497_17970); putative phosphotransacetylase: pduL (V1497_05660).
2. Acetyl phosphate <=> Acetate. ATP + Acetate <=> ADP + Acetyl phosphate (R00315, EC 2.7.2.1). Catalysed by acetate kinase: V1497_13995.

Further reactions:
  Pyruvate + Thiamin diphosphate => 2-(alpha-Hydroxyethyl)thiamine diphosphate. Pyruvate + Thiamin diphosphate <=> 2-(alpha-Hydroxyethyl)thiamine diphosphate + CO2 (R00014, EC 1.2.4.1). Catalysed by pyruvate dehydrogenase E1 component subunit alpha: pdhA (V1497_03905), pdhA (V1497_07425); pyruvate dehydrogenase E1 component subunit beta: V1497_03910.
  2-(alpha-Hydroxyethyl)thiamine diphosphate + Enzyme N6-(lipoyl)lysine <=> [Dihydrolipoyllysine-residue acetyltransferase] S-acetyldihydrolipoyllysine + Thiamin diphosphate (R03270, EC 1.2.4.1). Catalysed by pyruvate dehydrogenase E1 component subunit alpha: pdhA; pyruvate dehydrogenase E1 component subunit beta: V1497_03910.
  Enzyme N6-(dihydrolipoyl)lysine <=> Enzyme N6-(lipoyl)lysine. Enzyme N6-(dihydrolipoyl)lysine + NAD+ <=> Enzyme N6-(lipoyl)lysine + NADH + H+ (R07618, EC 1.8.1.4). Catalysed by dihydrolipoyl dehydrogenase: lpdA (V1497_03920), lpdA (V1497_07440), lpdA (V1497_11645).
  Oxaloacetate <=> (S)-Malate. (S)-Malate + NAD+ <=> Oxaloacetate + NADH + H+ (R00342, EC 1.1.1.37). Catalysed by malate dehydrogenase: mdh (V1497_05680), mdh (V1497_13860).
  Phosphoenolpyruvate => Pyruvate. ATP + Pyruvate <=> ADP + Phosphoenolpyruvate (R00200, EC 2.7.1.40). Catalysed by pyruvate kinase: pyk (V1497_13890).
  Acetate <=> Acetyl adenylate. ATP + Acetate <=> Diphosphate + Acetyl adenylate (R00316, EC 6.2.1.1). Catalysed by acetyl-CoA synthetase: mbcS (V1497_14040), acsA (V1497_14115).
  Acetyl adenylate <=> Acetyl-CoA. Acetyl adenylate + CoA <=> AMP + Acetyl-CoA (R00236, EC 6.2.1.1). Catalysed by acetyl-CoA synthetase: mbcS, acsA.
  Acetyl-CoA => Acetoacetyl-CoA. 2 Acetyl-CoA <=> CoA + Acetoacetyl-CoA (R00238, EC 2.3.1.9). Catalysed by acetyl-CoA C-acetyltransferase: V1497_11315.
  Acetyl-CoA => (S)-Malate. (S)-Malate + CoA <=> Acetyl-CoA + H2O + Glyoxylate (R00472, EC 2.3.3.9). Catalysed by malate synthase: aceB (V1497_18420).
  Pyruvate => Oxaloacetate. ATP + Pyruvate + HCO3- <=> ADP + Orthophosphate + Oxaloacetate (R00344, EC 6.4.1.1). Catalysed by pyruvate carboxylase: pyc (V1497_07570).
  Acetyl-CoA => Malonyl-CoA. ATP + Acetyl-CoA + HCO3- <=> ADP + Orthophosphate + Malonyl-CoA (R00742, EC 6.4.1.2). Catalysed by acetyl-CoA carboxylase carboxyl transferase subunit beta: accD (V1497_13905); acetyl-CoA carboxylase biotin carboxyl carrier protein: accB (V1497_11750).
  Oxaloacetate <=> Phosphoenolpyruvate. ATP + Oxaloacetate <=> ADP + Phosphoenolpyruvate + CO2 (R00341, EC 4.1.1.49). Catalysed by phosphoenolpyruvate carboxykinase (ATP): pckA (V1497_14500).
  Phosphoenolpyruvate => Pyruvate. Nucleoside triphosphate + Pyruvate <=> NDP + Phosphoenolpyruvate (R02320, EC 2.7.1.40). Catalysed by pyruvate kinase: pyk.
  Acetaldehyde <=> Acetate. Acetaldehyde + NAD+ + H2O <=> Acetate + NADH + H+ (R00710, EC 1.2.1.3). Catalysed by aldehyde dehydrogenase (NAD+): V1497_15625.

Modules complete in this genome:
  Phosphate acetyltransferase-acetate kinase pathway, acetyl-CoA => acetate (M00579)
